UMP biosynthesis via salvage pathway in Kandleria vitulina DSM 20405

Class: Pyrimidine metabolism. Proteins placed by automatic annotation (unreviewed entries).

Sub-pathway: UMP from uracil
Step 1 of 1: uracil phosphoribosyltransferase (EC 2.4.2.9). Genes: upp (IV49_GL000962, A0A0R2HH34)
  UMP + diphosphate = 5-phospho-alpha-D-ribose 1-diphosphate + uracil [RHEA:13017]

Sub-pathway: UMP from uridine
Step 1 of 1: uridine/cytidine kinase (EC 2.7.1.48). Genes: udk (IV49_GL001658, A0A0R2HCR5)
  cytidine + ATP = CMP + ADP + H(+) [RHEA:24674]
  uridine + ATP = UMP + ADP + H(+) [RHEA:16825]
